glycine betaine biosynthesis III (plants)

Organism: Zea mays B97
Source: MaizeGDB_E2P2_B97 E2P2 pathway table (computationally predicted pathway/genome database)

Steps:
1. choline + dioxygen + 2 reduced ferredoxin [iron-sulfur] cluster + 2 H+ => betaine aldehyde hydrate + H2O + 2 oxidized ferredoxin [iron-sulfur] cluster (EC 1.14.15.7; RXN1F-357)
   enzyme: choline monooxygenase, encoded by Zm00018ab286350
2. betaine aldehyde hydrate <=> betaine aldehyde + H2O (RXN-6268; spontaneous)
3. betaine aldehyde + NAD+ + H2O => 2 H+ + glycine betaine + NADH (EC 1.2.1.8; BADH-RXN)
   enzyme: betaine-aldehyde dehydrogenase, encoded by Zm00018ab044060, Zm00018ab185570, Zm00018ab445450

Genes (4): Zm00018ab286350, Zm00018ab044060, Zm00018ab185570, Zm00018ab445450

Identifier: PWY1F-353
Synonyms: glycine betaine biosynthesis
Pathway class: Betaine Biosynthesis
Linked pathways: choline -> choline biosynthesis I
Evidence in the reference record: computational

Summary (from the reference record of this pathway):
General background Glycine betaine (N,N,N-trimethylglycine) is a very efficient osmolyte found in a wide range of bacteria and plants, where it is accumulated at high cytoplasmic concentrations in response to osmotic stress, to act as an osmoprotectant. In addition to its osmoprotectant activity, glycine betaine is also a potent protectant against mutagenic compounds [PMID 12730887, 15802867] and radiation-induced damage [PMID 12841603]. Glycine betaine can either be taken up directly from the environment, or synthesized. A common biosynthesis pathway for glycine betaine is from choline, utilizing a two-step pathway with betaine aldehyde as intermediate. This pathway is conserved in bacteria and plants, but shows divergence in the enzymes involved. Gram-negative bacteria, Gram-positive bacteria and higher plants all use a betaine aldehyde dehydrogenase (EC 1.2.1.8) to catalyze the conversion of betaine aldehyde to glycine betaine. The choline-to-betaine aldehyde reaction, however, is divergent: Gram-negative bacteria such as E. coli, Pseudomonas aeruginosa, and Synorhizobium meliloti utilize a choline dehydrogenase (EC 1.1.99.1) (see glycine betaine biosynthesis I (Gram-negative bacteria)), Gram-positive bacteria, such as Bacillus subtilis, use an alcohol dehydrogenase (EC 1.1.1.1) (see glycine betaine biosynthesis II (Gram-positive bacteria)), while high plants use a choline monooxygenase (EC 1.14.15.7) (this pathway). Certain Gram-positive bacteria, such as Arthrobacter pascens and Arthrobacter globiformis, as well as the fungus Cylindrocarpon didymun, use yet another enzyme to catalyze this conversion: they use a soluble choline oxidase that catalyzes both steps (see choline degradation II). There exists at least one more variation for the synthesis of glycine betaine, which is found in several halotolerant bacteria. The pathway was found in Halorhodospira halochloris (previously known as Ectothiorhodospira halochloris) and several other organisms, which synthesize glycine betaine from glycine through a series of methylation reactions [PMID 10896953] (see glycine betaine biosynthesis IV (from glycine)). However, since methylation reactions are among the most energy-consuming processes in nature (the regeneration of one active methyl group of S-adenosylmethionine costs the cell 12 ATP equivalents), it is not surprising that this pathway is less common. About this pathway Glycine betain biosynthesis in plants differs from that in bacteria and animal. Plants convert choline to betaine aldehyde by the activity of choline monooxygenase, a Rieske type iron-sulfur-containing enzyme, whereas bacteria and animals catalyze this reaction utilizing either choline dehydrogenase or choline oxidase. The two enzymes of this pathway have been characterized in plants including spinach and sugar beet. Arabidopsis is generally considered a non-glycine betaine accumulating plant [PMID 12192001], yet data suggests the endogenous glycine betaine level can be induced by cold acclimation and water stress [PMID 11378169].
